Organism: Rattus norvegicus (translated from human by orthology)

Regulation collected from pathway and interaction resources:
Signalling regulators without a cited paper, each activates [this gene product]: Nfkb1 [KEGG]
Tcfl5 induces transcription of [this gene product] [ExTRI, NTNU.Curated; PMID 15585666]
Transcription factors without a cited paper, each regulates transcription of [this gene product]: Cebpb [ENCODE-proximal, KEGG]; Ets1 [KEGG, PAZAR, DoRothEA confidence D]
Binding partners, no direction known: Adam2 [HPRD, SPIKE; PMID 11784061, 16189514]; Fos [KEGG]; Jun [KEGG]; Myc [KEGG]; Nfkb1 [KEGG]

Target: Clgn
Identifier: D3ZFS2